# Protein modification > phosphorylation > TKL protein kinase superfamily > MLK protein kinase families > protein kinase (MLK-II)

Organism: Lolium perenne
Source: MapMan bin assignment (PLAZA 5.0)

Genes assigned to this bin (1):
- V3.Lp_chr7_0.1G12148

Identifier: 18.4.1.31.2
Parent bin: Protein modification > phosphorylation > TKL protein kinase superfamily > MLK protein kinase families
